One subsystem of EMBL GEMs Streptomyces scabrisporus DSM 41855, a genome-scale metabolic model of Streptomyces scabrisporus DSM 41855: 5 reactions and 4 genes.
The model file names no subsystems; reactions are grouped by the subsystem or pathway that their identifiers have in BiGG, VMH, KEGG or MetaCyc, so a group may be only a fragment of its pathway.

1. Acetyl CoA C acyltransferase  decanoyl CoA, EC 2.3.1.16
   Acetyl-CoA + Decanoyl CoA <=> 3-Oxododecanoyl-CoA + CoA  (cytosol)
   Genes: WP_020549366.1

2. Acetyl CoA C acyltransferase  dodecanoyl CoA
   Acetyl-CoA + Dodecanoyl CoA n C120CoA <=> 3-Oxotetradecanoyl-CoA + CoA  (cytosol)
   Genes: WP_020549366.1

3. Acyl CoA dehydrogenase  2 methylbutnoyl CoA, EC 1.3.99.2
   O2 + 2 2-Methylbutanoyl-CoA => 2 H2O + 2 Trans-2-Methylbut-2-enoyl-CoA  (cytosol)
   Genes: WP_020553855.1 or WP_026219180.1

4. Acyl CoA dehydrogenase  decanoyl CoA, EC 1.1.1, 1.3.99.3
   NAD+ + Decanoyl CoA <=> Trans-Dec-2-enoyl-CoA + H+ + NADH  (cytosol)
   Genes: WP_026219480.1

5. Acyl CoA dehydrogenase  dodecanoyl CoA
   NAD+ + Dodecanoyl CoA n C120CoA <=> H+ + NADH + Trans Dodec 2 enoyl CoA  (cytosol)
   Genes: WP_026219480.1

Subsystem: Lipids